Organism: Burkholderia puraquae. Proteins placed by automatic annotation (unreviewed entries).

Sub-pathway: D-ribose 5-phosphate from beta-D-ribopyranose
Step 2 of 2: ribokinase (EC 2.7.1.15). Genes: rbsK (B7G54_18180, A0A1X1PG14), rbsK (B7G54_10135, A0A1X1PJM5)
  D-ribose + ATP = D-ribose 5-phosphate + ADP + H(+) [RHEA:13697]

Not placed at a step:
Member: deoxyribokinase (EC 2.7.1.229). Genes: deoK (B7G54_36890, A0A1X1P5U8)
  2-deoxy-D-ribose + ATP = 2-deoxy-D-ribose 5-phosphate + ADP + H(+) [RHEA:30871]

Pathway: D-ribose degradation (carbohydrate metabolism) in Burkholderia puraquae.
